Organism: Flaviramulus BrNp1-15, genome GCF_022259695.1 (Bacteroidota); 11 of 21 orthologous groups of one pathway present.

- SUI1, Translation initiation factor 1 (eIF-1/SUI1) (COG0023): MBM09_RS09495 (WP_238673480.1, 109 aa)
- TufA, Translation elongation factor EF-Tu, a GTPase (COG0050): MBM09_RS13740 (WP_238674293.1, 395 aa)
- Pth, Peptidyl-tRNA hydrolase (COG0193; EC 3.1.1.29): MBM09_RS00960 (WP_238674979.1, 208 aa)
- PrfA, Protein chain release factor RF1 (COG0216): MBM09_RS12690 (WP_238674093.1, 358 aa)
- Efp, Translation elongation factor P (EF-P)/translation initiation factor 5A (eIF-5A) (COG0231): MBM09_RS09980 (WP_238673576.1, 188 aa)
- Tsf, Translation elongation factor EF-Ts (COG0264): MBM09_RS00395 (WP_238674868.1, 324 aa)
- InfC, Translation initiation factor IF-3 (COG0290): MBM09_RS12170 (WP_238676338.1, 162 aa)
- FusA, Translation elongation factor EF-G, a GTPase (COG0480): MBM09_RS04405 (WP_238675645.1, 708 aa), MBM09_RS09695 (WP_238673519.1, 698 aa)
- InfB, Translation initiation factor IF-2, a GTPase (COG0532): MBM09_RS00325 (WP_238674843.1, 907 aa)
- PrfB, Protein chain release factor PrfB (COG1186): MBM09_RS03240 (WP_238675419.1, 136 aa), MBM09_RS10365 (WP_238673653.1, 369 aa)
- PrfC, Peptide chain release factor RF-3 (COG4108): MBM09_RS13680 (WP_238674282.1, 529 aa)
Not found in this genome: InfA (COG0361), SUI2 (COG1093), GCD2 (COG1184), eRF1 (COG1503), GCD7 (COG1601), TIF6 (COG1976), EFB1 (COG2092), SelB (COG3276), TEF1 (COG5256), GCD11 (COG5257)

Pathway or system: Translation factors.
